Organism: Beta vulgaris
Source: MapMan bin assignment (PLAZA 5.0)

Genes assigned to this bin (1):
- EL10Ac3g06815

MapMan bin: Photosynthesis > photophosphorylation > chlororespiration > NADH dehydrogenase-like (NDH) complex > subcomplex B > component PnsB2/NDF2
Identifier: 1.1.8.1.3.2
Parent bin: Photosynthesis > photophosphorylation > chlororespiration > NADH dehydrogenase-like (NDH) complex > subcomplex B
